L-serine biosynthesis in Turnix velox

Class: Amino-acid biosynthesis. Proteins placed by automatic annotation (unreviewed entries).

Sub-pathway: L-serine from 3-phospho-D-glycerate
Step 1 of 3: phosphoglycerate dehydrogenase (EC 1.1.1.95). Genes: Phgdh (TURVEL_R06886, A0A7L3L7E6)
  (2R)-3-phosphoglycerate + NAD(+) = 3-phosphooxypyruvate + NADH + H(+) [RHEA:12641]
Step 2 of 3: phosphoserine transaminase (EC 2.6.1.52). Genes: Psat1 (TURVEL_R12911, A0A7L3L9G3)
  O-phospho-L-serine + 2-oxoglutarate = 3-phosphooxypyruvate + L-glutamate [RHEA:14329]
Step 3 of 3: phosphoserine phosphatase (EC 3.1.3.3). Genes: Psph (TURVEL_R00879, A0A7L3LGV7)
  O-phospho-L-serine + H2O = L-serine + phosphate [RHEA:21208]
  O-phospho-D-serine + H2O = D-serine + phosphate [RHEA:24873]
